One subsystem of EMBL GEMs Sedimenticola thiotaurini SIP G1, a genome-scale metabolic model of Sedimenticola thiotaurini SIP G1: 54 reactions and 55 genes.
The model file names no subsystems; reactions are grouped by the subsystem or pathway that their identifiers have in BiGG, VMH, KEGG or MetaCyc, so a group may be only a fragment of its pathway.

1. Arabinose-5-phosphate isomerase, EC 5.3.1.13
   D-Ribulose 5-phosphate <=> D-Arabinose 5-phosphate  (cytosol)
   Genes: WP_046859541.1

2. N-acetylmuramate 6-phosphate hydrolase, EC 4.2.1.126
   N-acetylmuramate 6-phosphate + H2O => N-Acetyl-D-glucosamine 6-phosphate + D-Lactate  (cytosol)

3. N-acetylmannosamine 6-phosphate epimerase, EC 5.1.3.9
   N-Acetyl-D-mannosamine 6-phosphate <=> N-Acetyl-D-glucosamine 6-phosphate  (cytosol)

4. Alcohol dehydrogenase (glycerol), EC 1.1.1.72
   D-Glyceraldehyde + H+ + Nicotinamide adenine dinucleotide - reduced <=> Glycerol + Nicotinamide adenine dinucleotide  (cytosol)
   Genes: WP_046858439.1

5. Glycerol kinase, EC 2.7.1.30
   ATP + Glycerol => ADP + Glycerol 3-phosphate + H+  (cytosol)
   Genes: WP_046858667.1

6. Glycerol-3-phosphate dehydrogenase (NADP), EC 1.1.1.94
   Glycerol 3-phosphate + Nicotinamide adenine dinucleotide phosphate <=> Dihydroxyacetone phosphate + H+ + Nicotinamide adenine dinucleotide phosphate - reduced  (cytosol)
   Genes: WP_046860015.1

7. Tagatose-bisphosphate aldolase, EC 4.1.2.40
   D-Tagatose 1,6-biphosphate <=> Dihydroxyacetone phosphate + Glyceraldehyde 3-phosphate  (cytosol)

8. Alcohol dehydrogenase (butanol), EC 1.1.1, 1.1.1.-
   Nicotinamide adenine dinucleotide + Butanol <=> Butanal + H+ + Nicotinamide adenine dinucleotide - reduced  (cytosol)
   Genes: WP_046858439.1

9. Aldehyde dehydrogenase (acetaldehyde, NAD), EC 1.2.1.5
   Acetaldehyde + H2O + Nicotinamide adenine dinucleotide => Acetate + 2 H+ + Nicotinamide adenine dinucleotide - reduced  (cytosol)
   Genes: WP_046858588.1 or WP_046858768.1

10. Aldehyde dehydrogenase (acetaldehyde, NADP), EC 1.2.1.5
   Acetaldehyde + H2O + Nicotinamide adenine dinucleotide phosphate => Acetate + 2 H+ + Nicotinamide adenine dinucleotide phosphate - reduced  (cytosol)
   Genes: WP_046858768.1

11. Aldehyde dehydrogenase (propanal, NADP)
   H2O + Nicotinamide adenine dinucleotide phosphate + Propanal => 2 H+ + Nicotinamide adenine dinucleotide phosphate - reduced + Propionate (n-C3:0)  (cytosol)
   Genes: WP_046858768.1

12. Acetate-CoA ligase (ADP-forming), EC 6.2.1.13
   ATP + Coenzyme A + Propionate (n-C3:0) => ADP + Phosphate + Propanoyl-CoA  (cytosol)
   Genes: WP_046860794.1

13. Pyruvate synthase
   2-Oxobutanoate + Coenzyme A + Ferredoxin (oxidized form 4:2) <=> CO2 + H+ + Propanoyl-CoA + Ferredoxin (reduced form 4:2)  (cytosol)

14. 4-methyl-2-oxopentaoate dehydrogenase (ferredoxin)
   4-Methyl-2-oxopentanoate + Coenzyme A + Ferredoxin (oxidized form 4:2) <=> CO2 + H+ + Isovaleryl-CoA + Ferredoxin (reduced form 4:2)  (cytosol)

15. 3-oxoacid CoA-transferase (Succinyl-CoA: 3-methylbutanoate)
   Succinyl-CoA + 3-Methylbutanoic acid <=> Succinate + Isovaleryl-CoA  (cytosol)

16. Propanoyl-CoA: succinate CoA-transferase, EC 2.8.3.1
   Propanoyl-CoA + Succinate => Propionate (n-C3:0) + Succinyl-CoA  (cytosol)
   Genes: WP_046859322.1

17. Propionate kinase, EC 2.7.2.15
   ADP + Propanoyl phosphate <=> ATP + Propionate (n-C3:0)  (cytosol)
   Genes: WP_046858141.1

18. Methylmalonyl-CoA mutase
   Succinyl-CoA => (S)-Methylmalonyl-CoA  (cytosol)
   Genes: WP_046860143.1

19. Methylmalonyl-CoA epimerase, EC 5.1.99.1
   (R)-Methylmalonyl-CoA <=> (S)-Methylmalonyl-CoA  (cytosol)
   Genes: WP_046858336.1 or WP_046860147.1

20. Methylmalonyl-CoA mutase, EC 5.4.99.2
   Succinyl-CoA => (R)-Methylmalonyl-CoA  (cytosol)
   Genes: WP_046860143.1

21. Phosphate acetyltransferase, EC 2.3.1.8
   Phosphate + Propanoyl-CoA => Coenzyme A + Propanoyl phosphate  (cytosol)
   Genes: WP_046860918.1

22. Allantoate amidohydrolase, EC 3.5.3.9
   Allantoate + 2 H+ + 2 H2O => CO2 + 2 Ammonium + (-)-Ureidoglycolate  (cytosol)

23. N-acetyl-D-mannosamine kinase, EC 2.7.1.60
   N-Acetyl-D-mannosamine + ATP => N-Acetyl-D-mannosamine 6-phosphate + ADP + H+  (cytosol)

24. L-fucose isomerase, EC 5.3.1.3
   D Arabinose <=> D-Ribulose  (cytosol)
   Genes: WP_046860834.1

25. 3,5-cyclic-nucleotide phosphodiesterase
   H2O + Cyclic diguanosine monophosphate => H+ + 5-Phosphoguanylyl(3->5)guanosine  (cytosol)
   Genes: WP_046857948.1 or WP_046857973.1 or WP_046860328.1 or WP_046860537.1 or WP_046861211.1 or WP_052761201.1 or WP_052761263.1 or WP_063370464.1 or WP_082116990.1 or WP_082116998.1 or WP_082117021.1

26. D(-)-tartrate dehydratase, EC 4.2.1.81
   D-tartrate => H2O + Oxaloacetate  (cytosol)
   Genes: WP_082116984.1

27. Fatty acid oxidation (Butanoyl-CoA )
   Butanoyl-CoA + Flavin adenine dinucleotide oxidized + H2O + Nicotinamide adenine dinucleotide => Acetoacetyl-CoA + Flavin adenine dinucleotide reduced + H+ + Nicotinamide adenine dinucleotide - reduced  (cytosol)
   Genes: WP_046858265.1 and WP_063370437.1

28. Formyl-CoA Transferase, EC 2.8.3.16
   Formyl-CoA + Oxalate <=> Formate + Oxalyl-CoA  (cytosol)
   Genes: WP_046859650.1

29. Galactokinase, EC 2.7.1.6
   ATP + D-Galactose <=> ADP + Alpha-D-Galactose 1-phosphate + H+  (cytosol)
   Genes: WP_082117124.1

30. UDPglucose--hexose-1-phosphate uridylyltransferase, EC 2.7.7.12
   Alpha-D-Galactose 1-phosphate + UDPglucose <=> D-Glucose 1-phosphate + UDPgalactose  (cytosol)

31. UDPglucose 4-epimerase, EC 5.1.3.2
   UDPglucose <=> UDPgalactose  (cytosol)
   Genes: WP_046858665.1 or WP_046859767.1 or WP_046859769.1

32. Galactitol-1-phosphate dehydrogenase, EC 1.1.1.251, 1.1.1.
   Galactitol 1-phosphate + Nicotinamide adenine dinucleotide <=> H+ + Nicotinamide adenine dinucleotide - reduced + D-Tagatose 6-phosphate  (cytosol)

33. Phosphofructokinase, EC 2.7.1.56
   ATP + D-Tagatose 6-phosphate => ADP + H+ + D-Tagatose 1,6-biphosphate  (cytosol)
   Genes: WP_082117140.1

34. Hydroxypyruvate isomerase, EC 5.3.1.22
   Hydroxypyruvate <=> 2-Hydroxy-3-oxopropanoate  (cytosol)

35. Tartronate semialdehyde reductase, EC 1.1.1.60
   2-Hydroxy-3-oxopropanoate + H+ + Nicotinamide adenine dinucleotide - reduced <=> (R)-Glycerate + Nicotinamide adenine dinucleotide  (cytosol)
   Genes: WP_046858429.1

36. Hydroxypyruvate reductase (NADH), EC 1.1.1.81
   H+ + Hydroxypyruvate + Nicotinamide adenine dinucleotide - reduced => (R)-Glycerate + Nicotinamide adenine dinucleotide  (cytosol)
   Genes: WP_046858424.1 or WP_046860184.1

37. Hydroxypyruvate reductase (NADPH), EC 1.1.1.81
   H+ + Hydroxypyruvate + Nicotinamide adenine dinucleotide phosphate - reduced => (R)-Glycerate + Nicotinamide adenine dinucleotide phosphate  (cytosol)
   Genes: WP_046858424.1

38. Lactaldehyde dehydrogenase, EC 1.2.1.22
   H2O + L-Lactaldehyde + Nicotinamide adenine dinucleotide => 2 H+ + L-Lactate + Nicotinamide adenine dinucleotide - reduced  (cytosol)

39. Lacaldehyde reductase (S-propane-1,2-diol forming), EC 1.1.1.77
   H+ + L-Lactaldehyde + Nicotinamide adenine dinucleotide - reduced <=> (S)-Propane-1,2-diol + Nicotinamide adenine dinucleotide  (cytosol)
   Genes: WP_046858439.1

40. 2-methylcitrate dehydratase, EC 4.2.1.79
   2-Methylcitrate => Cis-2-Methylaconitate + H2O  (cytosol)

41. 2-methylisocitrate dehydratase, EC 4.2.1.99
   Cis-2-Methylaconitate + H2O <=> Methylisocitrate  (cytosol)
   Genes: WP_046858704.1 or WP_046858716.1

42. Phenylacetate-CoA ligase, EC 6.2.1.30
   ATP + Coenzyme A + Phenylacetic acid => AMP + Phenylacetyl-CoA + Diphosphate  (cytosol)
   Genes: WP_046859605.1 or WP_046859609.1

43. Ring 1,2-phenylacetyl-CoA epoxidase (NADPH)
   H+ + Nicotinamide adenine dinucleotide phosphate - reduced + O2 + Phenylacetyl-CoA => H2O + Nicotinamide adenine dinucleotide phosphate + Ring 1,2-epoxyphenylacetyl-CoA  (cytosol)

44. Ring 1,2-epoxyphenylacetyl-CoA isomerase (oxepin-CoA forming)
   Ring 1,2-epoxyphenylacetyl-CoA <=> 2-oxepin-2(3H)-ylideneacetyl-CoA  (cytosol)
   Genes: WP_046859603.1

45. Oxepin-CoA hydrolase/ 3-oxo-5,6-dehydrosuberyl-CoA semialdehyde dehydrogenase (NADP+)
   2-oxepin-2(3H)-ylideneacetyl-CoA + 2 H2O + Nicotinamide adenine dinucleotide phosphate => 3-oxo-5,6-dehydrosuberyl-CoA + 2 H+ + Nicotinamide adenine dinucleotide phosphate - reduced  (cytosol)
   Genes: WP_046859601.1

46. 3-oxo-5,6-dehydrosuberyl-CoA thiolase, EC 2.3.1.223
   3-oxo-5,6-dehydrosuberyl-CoA + Coenzyme A => 2,3-dehydroadipyl-CoA + Acetyl-CoA  (cytosol)
   Genes: WP_046859603.1 and WP_046861196.1

47. 2,3-dehydroadipyl-CoA hydratase, EC 4.2.1.17
   2,3-dehydroadipyl-CoA + H2O <=> (3S)-3-Hydroxyadipyl-CoA  (cytosol)
   Genes: WP_046858265.1 or WP_046858959.1 or WP_046859991.1

48. 3-hydroxyadipyl-CoA dehydrogenase (NAD+), EC 1.1.1.35
   (3S)-3-Hydroxyadipyl-CoA + Nicotinamide adenine dinucleotide <=> H+ + Nicotinamide adenine dinucleotide - reduced + 3-Oxoadipyl-CoA  (cytosol)

49. Phosphoglycolate phosphatase, EC 3.1.3.18
   2-Phosphoglycolate + H2O => Glycolate + Phosphate  (cytosol)
   Genes: WP_046858544.1 or WP_046858613.1 or WP_046860167.1 or WP_046861070.1

50. Glycolate oxidase
   Glycolate + Ubiquinone-8 => Glyoxylate + Ubiquinol-8  (cytosol)
   Genes: (WP_046859929.1 and WP_046859930.1) or (WP_046859928.1 and WP_046859929.1 and WP_046859930.1)

51. Glycolate oxidase
   Glycolate + Menaquinone 8 => Glyoxylate + Menaquinol 8  (cytosol)
   Genes: (WP_046859929.1 and WP_046859930.1) or (WP_046859928.1 and WP_046859929.1 and WP_046859930.1)

52. Glycolate oxidase
   2-Demethylmenaquinone 8 + Glycolate => 2-Demethylmenaquinol 8 + Glyoxylate  (cytosol)
   Genes: (WP_046859929.1 and WP_046859930.1) or (WP_046859928.1 and WP_046859929.1 and WP_046859930.1)

53. Phosphomannomutase, EC 5.4.2.8
   D-Mannose 1-phosphate <=> D-Mannose 6-phosphate  (cytosol)
   Genes: WP_082117255.1

54. Mannose-6-phosphate isomerase, EC 5.3.1.8
   D-Mannose 6-phosphate <=> D-Fructose 6-phosphate  (cytosol)
   Genes: WP_046860384.1

Genes: WP_046859541.1, WP_046860794.1, WP_046858439.1, WP_046858588.1, WP_046858768.1, WP_046860834.1, WP_046857948.1, WP_046857973.1, WP_046860328.1, WP_046860537.1, WP_046861211.1, WP_052761201.1, WP_052761263.1, WP_063370464.1, WP_082116990.1, WP_082116998.1, WP_082117021.1, WP_046858265.1, WP_046858959.1, WP_046859991.1, WP_082116984.1, WP_063370437.1, WP_046859650.1, WP_046860015.1, WP_082117124.1, WP_046859929.1, WP_046859930.1, WP_046859928.1, WP_046858667.1, WP_046858424.1, WP_046860184.1, WP_046860384.1, WP_046858704.1, WP_046858716.1, WP_046858336.1, WP_046860147.1, WP_046860143.1, WP_046859601.1, WP_046859603.1, WP_046861196.1, WP_046859605.1, WP_046859609.1, WP_082117140.1, WP_046858544.1, WP_046858613.1, WP_046860167.1, WP_046861070.1, WP_082117255.1, WP_046858141.1, WP_046859322.1, WP_046860918.1, WP_046858429.1, WP_046858665.1, WP_046859767.1, WP_046859769.1

Subsystem: Alternate Carbon Metabolism